Organism: Vibrio fortis. Proteins placed by automatic annotation (unreviewed entries).

Member: dTDP-4-dehydrorhamnose reductase (EC 1.1.1.133). Genes: VFDL14_15680 (A0A066UNM0), VFDL14_15725 (A0A066US12)
  dTDP-beta-L-rhamnose + NADP(+) = dTDP-4-dehydro-beta-L-rhamnose + NADPH + H(+) [RHEA:21796]

Pathway: dTDP-L-rhamnose biosynthesis (carbohydrate biosynthesis) in Vibrio fortis.
